MapMan bin: RNA processing > RNA 5'-end capping > CBP80-CBP20 mRNA Cap-Binding complex (CBC)
Species: Micromonas commoda
Database: MapMan bin assignment (PLAZA 5.0)
Identifier: 16.1.3
Parent bin: RNA processing > RNA 5'-end capping
Child terms with annotated genes: RNA processing > RNA 5'-end capping > CBP80-CBP20 mRNA Cap-Binding complex (CBC) > component CBP80 (1); RNA processing > RNA 5'-end capping > CBP80-CBP20 mRNA Cap-Binding complex (CBC) > component CBP20 (1)

RNA processing > RNA 5'-end capping > CBP80-CBP20 mRNA Cap-Binding complex (CBC) > component CBP80 (1):
MCO11G503

RNA processing > RNA 5'-end capping > CBP80-CBP20 mRNA Cap-Binding complex (CBC) > component CBP20 (1):
MCO12G258
